A KEGG organism pathway
Organism: Mycolicibacterium holsaticum (Prokaryotes > Bacteria > Actinomycetota > Mycolicibacterium)
The steps and any description are KEGG's general ones. This genome's genes are matched to them by orthology.
Only part of this genome's gene assignments is listed here.

Reaction sequence 1 (genes listed for only part of it)
(1) 5-Phospho-alpha-D-ribose 1-diphosphate + L-Glutamine => 5-Phosphoribosylamine. 5-Phosphoribosylamine + Diphosphate + L-Glutamate <=> L-Glutamine + 5-Phospho-alpha-D-ribose 1-diphosphate + H2O (R01072, EC 2.4.2.14). Catalysed by amidophosphoribosyltransferase: purF (K3U96_03945).
(2) 5-Phosphoribosylamine => 5'-Phosphoribosylglycinamide. ATP + 5-Phosphoribosylamine + Glycine <=> ADP + Orthophosphate + 5'-Phosphoribosylglycinamide (R04144, EC 6.3.4.13). Catalysed by phosphoribosylamine---glycine ligase: purD (K3U96_03795).
(3) 5'-Phosphoribosylglycinamide => 5'-Phosphoribosyl-N-formylglycinamide. 10-Formyltetrahydrofolate + 5'-Phosphoribosylglycinamide <=> Tetrahydrofolate + 5'-Phosphoribosyl-N-formylglycinamide (R04325, EC 2.1.2.2). Catalysed by phosphoribosylglycinamide formyltransferase 1: purN (K3U96_04950). Alternatively: Formate + ATP + 5'-Phosphoribosylglycinamide <=> ADP + Orthophosphate + 5'-Phosphoribosyl-N-formylglycinamide (R06974, EC 6.3.1.21). Catalysed by phosphoribosylglycinamide formyltransferase 2: purT (K3U96_23790).
(4) 5'-Phosphoribosyl-N-formylglycinamide => 2-(Formamido)-N1-(5'-phosphoribosyl)acetamidine. ATP + 5'-Phosphoribosyl-N-formylglycinamide + L-Glutamine + H2O <=> ADP + Orthophosphate + 2-(Formamido)-N1-(5'-phosphoribosyl)acetamidine + L-Glutamate (R04463, EC 6.3.5.3). Catalysed by phosphoribosylformylglycinamidine synthase subunit PurS: purS (K3U96_03885); phosphoribosylformylglycinamidine synthase subunit PurQ / glutaminase: purQ (K3U96_03890); phosphoribosylformylglycinamidine synthase subunit PurL: purL (K3U96_03920).
(5) 2-(Formamido)-N1-(5'-phosphoribosyl)acetamidine => Aminoimidazole ribotide. ATP + 2-(Formamido)-N1-(5'-phosphoribosyl)acetamidine <=> ADP + Orthophosphate + Aminoimidazole ribotide (R04208, EC 6.3.3.1). Catalysed by phosphoribosylformylglycinamidine cyclo-ligase: purM (K3U96_03960).
(6) Aminoimidazole ribotide => 5-Carboxyamino-1-(5-phospho-D-ribosyl)imidazole. Reaction R07404.
(7) 5-Carboxyamino-1-(5-phospho-D-ribosyl)imidazole <=> 1-(5-Phospho-D-ribosyl)-5-amino-4-imidazolecarboxylate (R07405, EC 5.4.99.18). Catalysed by 5-(carboxyamino)imidazole ribonucleotide mutase: purE (K3U96_19440).
(8) 1-(5-Phospho-D-ribosyl)-5-amino-4-imidazolecarboxylate <=> 1-(5'-Phosphoribosyl)-5-amino-4-(N-succinocarboxamide)-imidazole. Reaction R04591.
(9) 1-(5'-Phosphoribosyl)-5-amino-4-(N-succinocarboxamide)-imidazole <=> 1-(5'-Phosphoribosyl)-5-amino-4-imidazolecarboxamide. 1-(5'-Phosphoribosyl)-5-amino-4-(N-succinocarboxamide)-imidazole <=> Fumarate + 1-(5'-Phosphoribosyl)-5-amino-4-imidazolecarboxamide (R04559, EC 4.3.2.2). Catalysed by adenylosuccinate lyase: purB (K3U96_03815).
(10) 1-(5'-Phosphoribosyl)-5-amino-4-imidazolecarboxamide => 1-(5'-Phosphoribosyl)-5-formamido-4-imidazolecarboxamide. 10-Formyltetrahydrofolate + 1-(5'-Phosphoribosyl)-5-amino-4-imidazolecarboxamide <=> Tetrahydrofolate + 1-(5'-Phosphoribosyl)-5-formamido-4-imidazolecarboxamide (R04560, EC 2.1.2.3). Catalysed by phosphoribosylaminoimidazolecarboxamide formyltransferase / IMP cyclohydrolase: purH (K3U96_04955).
(11) 1-(5'-Phosphoribosyl)-5-formamido-4-imidazolecarboxamide <=> IMP. IMP + H2O <=> 1-(5'-Phosphoribosyl)-5-formamido-4-imidazolecarboxamide (R01127, EC 3.5.4.10). Catalysed by phosphoribosylaminoimidazolecarboxamide formyltransferase / IMP cyclohydrolase: purH.

Reaction sequence 2
(1) IMP => N6-(1,2-Dicarboxyethyl)-AMP. GTP + IMP + L-Aspartate <=> GDP + Orthophosphate + N6-(1,2-Dicarboxyethyl)-AMP (R01135, EC 6.3.4.4). Catalysed by adenylosuccinate synthase: K3U96_23820.
(2) N6-(1,2-Dicarboxyethyl)-AMP => AMP. N6-(1,2-Dicarboxyethyl)-AMP <=> Fumarate + AMP (R01083, EC 4.3.2.2). Catalysed by adenylosuccinate lyase: purB.
(3) AMP <=> ADP. ATP + AMP <=> 2 ADP (R00127, EC 2.7.4.3). Catalysed by adenylate kinase: K3U96_20940.
(4) ADP <=> ATP. ATP + NDP <=> ADP + Nucleoside triphosphate (R00331, EC 2.7.4.6). Catalysed by nucleoside-diphosphate kinase: ndk (K3U96_09380).

Reaction sequence 3
(1) ADP => dADP. dADP + Thioredoxin disulfide + H2O <=> Thioredoxin + ADP (R02017, EC 1.17.4.1). Catalysed by ribonucleoside-diphosphate reductase alpha chain: nrdE (K3U96_17650).
(2) dADP <=> dATP. ATP + dADP <=> ADP + dATP (R01137, EC 2.7.4.6). Catalysed by nucleoside-diphosphate kinase: ndk.
(3) New starting compound: GDP => dGDP. dGDP + Thioredoxin disulfide + H2O <=> GDP + Thioredoxin (R02019, EC 1.17.4.1). Catalysed by ribonucleoside-diphosphate reductase alpha chain: nrdE.
(4) dGDP <=> dGTP. ATP + dGDP <=> ADP + dGTP (R01857, EC 2.7.4.6). Catalysed by nucleoside-diphosphate kinase: ndk.
(5) New starting compound: CDP => dCDP. dCDP + Thioredoxin disulfide + H2O <=> Thioredoxin + CDP (R02024, EC 1.17.4.1). Catalysed by ribonucleoside-diphosphate reductase alpha chain: nrdE.
(6) dCDP => dCTP. ATP + dCDP <=> ADP + dCTP (R02326, EC 2.7.4.6). Catalysed by nucleoside-diphosphate kinase: ndk.
(7) New starting compound: UDP => dUDP. dUDP + Thioredoxin disulfide + H2O <=> Thioredoxin + UDP (R02018, EC 1.17.4.1). Catalysed by ribonucleoside-diphosphate reductase alpha chain: nrdE.
(8) dUDP => dUTP. ATP + dUDP <=> ADP + dUTP (R02331, EC 2.7.4.6). Catalysed by nucleoside-diphosphate kinase: ndk.

Reaction sequence 4 (genes listed for only part of it)
(1) AMP => IMP. Reaction R00181.
(2) IMP => Inosine. IMP + H2O <=> Inosine + Orthophosphate (R01126, EC 3.1.3.5). Catalysed by 5'-nucleotidase: K3U96_16775.
(3) From the substrate of step 1: AMP => Adenosine. AMP + H2O <=> Adenosine + Orthophosphate (R00183, EC 3.1.3.5). Catalysed by 5'-nucleotidase: K3U96_16775.
(4) Adenosine => Inosine. Adenosine + H2O <=> Inosine + Ammonia (R01560, EC 3.5.4.4). Catalysed by adenosine deaminase: K3U96_19945; purine-nucleoside/S-methyl-5'-thioadenosine phosphorylase / adenosine deaminase: pgeF (K3U96_11260).
(5) Inosine <=> Hypoxanthine. Inosine + Orthophosphate <=> Hypoxanthine + alpha-D-Ribose 1-phosphate (R01863, EC 2.4.2.1). Catalysed by purine-nucleoside/S-methyl-5'-thioadenosine phosphorylase / adenosine deaminase: pgeF.
(6) Hypoxanthine => Xanthine. Reaction R01768 or R01769.
(7) Xanthine => Urate. Reaction R02103 or R02107.

Reaction sequence 5 (genes listed for only part of it)
(1) IMP => Xanthosine 5'-phosphate. IMP + NAD+ + H2O <=> Xanthosine 5'-phosphate + NADH + H+ (R01130, EC 1.1.1.205). Catalysed by IMP dehydrogenase: K3U96_20345.
(2) Xanthosine 5'-phosphate => GMP. Reaction R01230 or R01231.
(3) GMP <=> GDP. ATP + GMP <=> ADP + GDP (R00332, EC 2.7.4.8). Catalysed by guanylate kinase: gmk (K3U96_14475).
(4) GDP <=> GTP. ATP + GDP <=> ADP + GTP (R00330, EC 2.7.4.6). Catalysed by nucleoside-diphosphate kinase: ndk.

Reaction sequence 6 (genes listed for only part of it)
(1) GMP => Guanosine. GMP + H2O <=> Guanosine + Orthophosphate (R01227, EC 3.1.3.5). Catalysed by 5'-nucleotidase: K3U96_16775.
(2) Guanosine <=> Guanine. Guanosine + Orthophosphate <=> Guanine + alpha-D-Ribose 1-phosphate (R02147, EC 2.4.2.1). Catalysed by purine-nucleoside/S-methyl-5'-thioadenosine phosphorylase / adenosine deaminase: pgeF.
(3) Guanine => Xanthine. Reaction R01676.
(4) Xanthine => Urate. Reaction R02103 or R02107.

Further reactions
- Hypoxanthine => IMP. IMP + Diphosphate <=> Hypoxanthine + 5-Phospho-alpha-D-ribose 1-diphosphate (R01132, EC 2.4.2.8). Catalysed by hypoxanthine phosphoribosyltransferase: hpt (K3U96_02795).
- dAMP <=> dADP. ATP + dAMP <=> ADP + dADP (R01547, EC 2.7.4.3). Catalysed by adenylate kinase: K3U96_20940.
- dAMP <=> Deoxyadenosine. dAMP + H2O <=> Deoxyadenosine + Orthophosphate (R02088, EC 3.1.3.5). Catalysed by 5'-nucleotidase: K3U96_16775.
- Deoxyadenosine => Deoxyinosine. Deoxyadenosine + H2O <=> Deoxyinosine + Ammonia (R02556, EC 3.5.4.4). Catalysed by adenosine deaminase: K3U96_19945.
- Adenosine <=> Adenine. Adenosine + Orthophosphate <=> Adenine + alpha-D-Ribose 1-phosphate (R01561, EC 2.4.2.1). Catalysed by purine-nucleoside/S-methyl-5'-thioadenosine phosphorylase / adenosine deaminase: pgeF.
- Xanthine => Xanthosine 5'-phosphate. Xanthosine 5'-phosphate + Diphosphate <=> Xanthine + 5-Phospho-alpha-D-ribose 1-diphosphate (R02142, EC 2.4.2.8). Catalysed by hypoxanthine phosphoribosyltransferase: hpt.
- Xanthosine 5'-phosphate => Xanthosine. Xanthosine 5'-phosphate + H2O <=> Xanthosine + Orthophosphate (R02719, EC 3.1.3.5). Catalysed by 5'-nucleotidase: K3U96_16775.
- ADP => P1,P4-Bis(5'-adenosyl)tetraphosphate. ADP + ATP <=> Orthophosphate + P1,P4-Bis(5'-adenosyl)tetraphosphate (R00126, EC 2.7.7.53). Catalysed by ATP adenylyltransferase: K3U96_15170.
- ATP => 3',5'-Cyclic AMP. ATP <=> 3',5'-Cyclic AMP + Diphosphate (R00089, EC 4.6.1.1). Catalysed by adenylate cyclase: K3U96_02700.
- Guanine => GMP. GMP + Diphosphate <=> Guanine + 5-Phospho-alpha-D-ribose 1-diphosphate (R01229, EC 2.4.2.8). Catalysed by hypoxanthine phosphoribosyltransferase: hpt.
- dGTP => dGMP. dGTP + H2O <=> dGMP + Diphosphate (R01855, EC 3.6.1.-). Catalysed by XTP/dITP diphosphohydrolase: rdgB (K3U96_07735).
- dGMP <=> Deoxyguanosine. dGMP + H2O <=> Deoxyguanosine + Orthophosphate (R01968, EC 3.1.3.5). Catalysed by 5'-nucleotidase: K3U96_16775.
- dGMP <=> dGDP. ATP + dGMP <=> ADP + dGDP (R02090, EC 2.7.4.8). Catalysed by guanylate kinase: gmk.
- N6-Succino-2-amino-2'-deoxyadenylate => dZMP. N6-Succino-2-amino-2'-deoxyadenylate <=> dZMP + Fumarate (R12851, EC 4.3.2.2). Catalysed by adenylosuccinate lyase: purB.
- dZMP => dZDP. dZMP + ATP <=> dZDP + ADP (R12852, EC 2.7.4.8). Catalysed by guanylate kinase: gmk.
- dZDP => dZTP. dZDP + ATP <=> dZTP + ADP (R12853, EC 2.7.4.6). Catalysed by nucleoside-diphosphate kinase: ndk.
- GTP => 3',5'-Cyclic GMP. GTP <=> 3',5'-Cyclic GMP + Diphosphate (R00434, EC 4.6.1.1). Catalysed by adenylate cyclase: K3U96_02700.
- IDP <=> ITP. ATP + IDP <=> ADP + ITP (R00722, EC 2.7.4.6). Catalysed by nucleoside-diphosphate kinase: ndk.
- ITP => IMP. ITP + H2O <=> IMP + Diphosphate (R00720, EC 3.6.1.66). Catalysed by XTP/dITP diphosphohydrolase: rdgB.
- alpha-D-Ribose 1-phosphate <=> D-Ribose 5-phosphate (R01057, EC 5.4.2.2). Catalysed by phosphoglucomutase: pgm (K3U96_18110).
- XTP => Xanthosine 5'-phosphate. XTP + H2O <=> Xanthosine 5'-phosphate + Diphosphate (R02720, EC 3.6.1.66). Catalysed by XTP/dITP diphosphohydrolase: rdgB.
- dIDP <=> dITP. ATP + dIDP <=> ADP + dITP (R03530, EC 2.7.4.6). Catalysed by nucleoside-diphosphate kinase: ndk.
- dITP => 2'-Deoxyinosine 5'-phosphate. dITP + H2O <=> 2'-Deoxyinosine 5'-phosphate + Diphosphate (R03531, EC 3.6.1.66). Catalysed by XTP/dITP diphosphohydrolase: rdgB.
- Sulfate => Adenylyl sulfate. ATP + Sulfate <=> Diphosphate + Adenylyl sulfate (R00529, EC 2.7.7.4). Catalysed by bifunctional enzyme CysN/CysC: cysC (K3U96_07265); sulfate adenylyltransferase subunit 2: cysD (K3U96_07260).
- Adenylyl sulfate => 3'-Phosphoadenylyl sulfate. ATP + Adenylyl sulfate <=> ADP + 3'-Phosphoadenylyl sulfate (R00509, EC 2.7.1.25). Catalysed by bifunctional enzyme CysN/CysC: cysC.
- Adenylyl sulfate => P1,P4-Bis(5'-adenosyl)tetraphosphate. Adenylyl sulfate + ATP <=> Sulfate + P1,P4-Bis(5'-adenosyl)tetraphosphate (R01618, EC 2.7.7.53). Catalysed by ATP adenylyltransferase: K3U96_15170.

The pathway described above: Purine metabolism - Mycolicibacterium holsaticum
KEGG pathway mhol00230
Class: Metabolism > Nucleotide metabolism

Modules complete in this genome
- De novo purine biosynthesis, PRPP + glutamine => IMP (M00048)
- Adenine ribonucleotide biosynthesis, IMP => ADP,ATP (M00049)
